Clusters of the STRING functional association network
Organism: Bacteroides caccae
Each line gives the genes, then the name.

CUQ21155.1, CUQ21173.1, CUQ21195.1, CUQ21223.1, CUQ21243.1 -> Mixed, incl. Tubulin/FtsZ, C-terminal, and Horizontal gene transfer
CUQ21261.1, polC_2, CUQ21306.1, CUQ21323.1, CUQ21348.1 -> Domain of unknown function DUF262, and Exonuclease, RNase T/DNA polymerase III
CUP74452.1, CUP74484.1, CUP74515.1, CUP96358.1, fabH_3, CUP96441.1 -> Mixed, incl. TraB/PrgY/GumN family, and CAAX-box protein processing
CUO56643.1, marA, rebM, ypdC, CUP00825.1, adaA_1, tetD, btr_1, CUP24715.1, CUP24748.1, CUP24782.1, CUP30839.1, rhaS_1, CUP39009.1, araC_2, araC_3, lacZ_13, xylE_2, CUP78950.1, CUP83985.1, otsA, CUQ02900.1, btr_3, CUQ08119.1, btr_4, CUQ08180.1, CUQ08214.1, ydeA, araC_4, CUQ12557.1, yedA, patB_2, CUQ12655.1, CUQ12685.1, CUQ12716.1, ydhP, bsmA, ywqN, CUQ12929.1, melR, CUQ12984.1, yvgN, CUQ23903.1, iolS_1, CUQ23952.1, CUQ23976.1, flr_3, bdhB, lacA_2, CUQ24068.1, iolS_2, CUQ24105.1, soxS -> Mixed, incl. Helix_turn_helix, arabinose operon control protein, and Aldo/keto reductase family
CUP39009.1, CUP83985.1, otsA, ydeA, CUQ12557.1, yedA, patB_2, CUQ12655.1, CUQ12685.1, CUQ12716.1, ydhP, bsmA, ywqN, CUQ12929.1, melR, CUQ12984.1, yvgN, CUQ23903.1, iolS_1, CUQ23952.1, CUQ23976.1, flr_3, bdhB, lacA_2, CUQ24068.1, iolS_2, CUQ24105.1 -> Mixed, incl. Aldo/keto reductase family, and Flavoprotein-like superfamily
CUQ12557.1, yedA, patB_2, CUQ12655.1, CUQ12685.1, CUQ12716.1, ydhP, bsmA, yvgN, CUQ23903.1, iolS_1, CUQ23952.1, CUQ23976.1, flr_3, bdhB, lacA_2, CUQ24068.1, iolS_2, CUQ24105.1 -> Mixed, incl. Aldo/keto reductase family, and AhpD-like
CUQ23952.1, CUQ23976.1, flr_3, bdhB, lacA_2, CUQ24068.1, iolS_2, CUQ24105.1 -> Mixed, incl. Flavodoxin/nitric oxide synthase, and AhpD-like
CUQ12557.1, patB_2, CUQ12655.1, CUQ12685.1, CUQ12716.1 -> Mixed, incl. AhpD-like, and Cyclophilin-like
CUP39009.1, CUP83985.1, otsA, ydeA, ywqN, CUQ12929.1, melR, CUQ12984.1 -> Mixed, incl. DJ-1/PfpI family, and Carbohydrate phosphatase activity
CUO56643.1, marA, rebM, ypdC, CUP00825.1, adaA_1, tetD, btr_1, CUP24715.1, CUP24748.1, CUP24782.1, CUP30839.1, rhaS_1, araC_2, araC_3, lacZ_13, xylE_2, CUP78950.1, CUQ02900.1, btr_3, CUQ08119.1, btr_4, CUQ08180.1, CUQ08214.1, araC_4, soxS -> Mixed, incl. Transcription regulator HTH, AraC- type, and Helix_turn_helix, arabinose operon control protein
CUP35281.1, yrdA, CUQ16915.1, xerD_12, yhbH -> Mixed, incl. DNA integration, and Creatinase, N-terminal
ypdC, CUP00825.1, adaA_1, tetD, btr_1, CUP24715.1, CUP24748.1, CUP24782.1, CUP30839.1, rhaS_1, araC_2, araC_3, lacZ_13, xylE_2, CUP78950.1, CUQ02900.1, btr_3, araC_4, soxS -> Transcription regulator HTH-like, and Helix_turn_helix, arabinose operon control protein
ypdC, CUP00825.1, adaA_1, tetD, CUP30839.1, rhaS_1, araC_2, CUQ02900.1, btr_3, araC_4, soxS -> Transcription regulator HTH-like, and Helix_turn_helix, arabinose operon control protein
adaA_1, tetD, rhaS_1, araC_2, btr_3, araC_4 -> Transcription regulator HTH-like, and Transcription regulator HTH, AraC- type
CUO56643.1, marA, rebM, CUQ08119.1, btr_4, CUQ08180.1, CUQ08214.1 -> Mixed, incl. ATPase inhibitor activity, and Methyltransferase domain 25
CUO78776.1, yjaB, CUO78858.1, per1_1, CUO78948.1 -> Mixed, incl. Beta-lactamase, class-A, and Acetyltransferase (GNAT) domain
CUO73622.1, rhaB_1, rhaA, rhaT, rhaD, fucO, CUO73830.1, CUO73853.1, CUO93109.1, sglT_4, CUO93182.1, ulaF, araA, xylB_1, mngR, fucI, fucA, rhaB_2, CUO97550.1, fucP_2, CUP18454.1, xylB_2, xylA, xylE_1, ramA_2 -> Mixed, incl. Rhamnose metabolic process, and Pentose and glucuronate interconversions
CUO73622.1, rhaB_1, rhaA, rhaT, rhaD, fucO, CUO73830.1, CUO73853.1, mngR, fucI, fucA, rhaB_2, CUO97550.1, fucP_2 -> Mixed, incl. Rhamnose metabolic process, and Fucose catabolic process
rhaB_1, rhaA, rhaT, rhaD, fucO, CUO73853.1, rhaB_2 -> Rhamnose catabolic process, and Alcohol dehydrogenase, iron-type, conserved site
mngR, fucI, fucA, CUO97550.1, fucP_2 -> Mixed, incl. Fucose catabolic process, and Transcription regulator HTH, GntR
CUO93109.1, sglT_4, CUO93182.1, ulaF, araA, xylB_1, CUP18454.1, xylB_2, xylA, xylE_1, ramA_2 -> Mixed, incl. AraR-like, winged helix DNA-binding domain, and Carbohydrate kinase, FGGY, N-terminal
sglT_4, CUO93182.1, ulaF, araA, xylB_1 -> Mixed, incl. Ascorbate and aldarate metabolism, and AraR-like, winged helix DNA-binding domain
CUP18454.1, xylB_2, xylA, xylE_1, ramA_2 -> Mixed, incl. Sugar/inositol transporter, and AraR-like, winged helix DNA-binding domain
CUO96779.1, CUO96853.1, yvbK_1, yybR, CUO96979.1, CUO97684.1, mltF -> Mixed, incl. RNA acetylation, and DJ-1/PfpI family
eamA, CUO72002.1, CUO72049.1, lrgB, yohJ, pgaC_1, radC, kcsA, CUO78236.1, mltD_1, mutM, CUO78334.1, CUO78363.1, CUO78402.1, CUO78440.1, CUO78478.1, CUO78524.1, CUO78546.1, mepA_1, CUO80352.1, CUO92110.1, CUP20021.1, CUP20046.1, CUP41580.1, CUP41614.1, pdxH, yhhW, pdxJ, CUP76729.1, pdxK, CUQ12094.1, CUQ13267.1, CUQ13288.1, CUQ23835.1 -> Mixed, incl. Vitamin B6 metabolic process, and Acyl-CoA N-acyltransferase
eamA, kcsA, CUO78236.1, mltD_1, mutM, CUO78334.1, CUO78363.1, CUO78402.1, CUO78440.1, CUO78478.1, CUO78524.1, CUO78546.1, mepA_1, CUO80352.1, CUO92110.1, CUP20021.1, CUP20046.1, CUP76729.1, CUQ12094.1, CUQ13267.1, CUQ13288.1, CUQ23835.1 -> Mixed, incl. Coenzyme F420 binding, and Heme binding
eamA, kcsA, CUO78236.1, mltD_1, mutM, CUO78334.1, CUO78363.1, CUO78440.1, CUO80352.1, CUO92110.1, CUP20021.1, CUP20046.1, CUP76729.1, CUQ12094.1, CUQ13267.1, CUQ13288.1, CUQ23835.1 -> Mixed, incl. Coenzyme F420 binding, and Heme binding
eamA, CUO78440.1, CUO92110.1, CUP20021.1, CUP20046.1, CUP76729.1, CUQ12094.1, CUQ13267.1, CUQ13288.1, CUQ23835.1 -> Mixed, incl. Coenzyme F420 binding, and 4Fe-4S dicluster domain
eamA, CUO78440.1, CUO92110.1, CUQ12094.1, CUQ23835.1 -> Coenzyme F420 binding, and 4Fe-4S dicluster domain
kcsA, CUO78236.1, mltD_1, mutM, CUO78334.1, CUO78363.1, CUO80352.1 -> Mixed, incl. Potassium channel activity, and Ribosomal protein S13-like, H2TH
CUP52169.1, CUP52200.1, CUP52271.1, ksgA, mgtE, era -> Mixed, incl. K Homology domain, type 2, and Lysylphosphatidylglycerol synthase TM region
CUO78402.1, CUO78478.1, CUO78524.1, CUO78546.1, mepA_1 -> Mixed, incl. dephospho-CoA kinase activity, and MatE
CUO72002.1, CUO72049.1, lrgB, yohJ, pgaC_1, radC, CUP41580.1, CUP41614.1, pdxH, yhhW, pdxJ, pdxK -> Mixed, incl. Vitamin B6 biosynthetic process, and Cell death
CUO72002.1, CUO72049.1, lrgB, yohJ, pgaC_1, radC -> Mixed, incl. Cell death, and MPN domain
CUP41580.1, CUP41614.1, pdxH, yhhW, pdxJ, pdxK -> Vitamin B6 biosynthetic process, and Lactone catabolic process
CUO69096.1, rfbM_1, CUP07817.1, wcaJ_1, CUP07888.1, CUP07923.1, CUP07961.1, CUP07988.1, CUP08022.1, CUP08066.1, mshA_4, CUP08166.1, CUP08206.1, CUP08255.1, CUP08300.1, CUP08346.1, CUP08390.1, pimB, CUP08467.1, CUP15265.1, CUP15323.1, capD_1, CUP15418.1, ptk_1, CUP15502.1, CUP15548.1, CUP15580.1, CUP15621.1, rfbX, mfpsA, CUP15755.1, CUP15797.1, CUP15832.1, wzc, CUP26103.1, wcaJ_3, icaA_2, algC, rfbM_2, capD_2, capD_3, CUP89816.1, mnaA, wecB_2, CUP90062.1, CUP90096.1, CUP90124.1, tagD, fabG_4, tagF, CUP90258.1, CUP90290.1, CUP90323.1, CUP90361.1, ptk_2, CUP90440.1 -> Mixed, incl. Polysaccharide biosynthetic process, and Glycosyl transferases group 1
CUO69096.1, rfbM_1, wcaJ_1, CUP15265.1, CUP15323.1, capD_1, CUP15418.1, ptk_1, CUP15502.1, CUP15548.1, CUP15580.1, CUP15621.1, rfbX, mfpsA, CUP15755.1, CUP15797.1, CUP15832.1, wzc, CUP26103.1, wcaJ_3, icaA_2, algC, rfbM_2, capD_2, capD_3, CUP89816.1, mnaA, wecB_2, CUP90062.1, CUP90096.1, CUP90124.1, tagD, fabG_4, tagF, CUP90258.1, CUP90290.1, CUP90323.1, CUP90361.1, ptk_2, CUP90440.1 -> Mixed, incl. Polysaccharide biosynthetic process, and Polysaccharide transport
CUO69096.1, rfbM_1, wcaJ_1, CUP15418.1, ptk_1, wzc, CUP26103.1, wcaJ_3, icaA_2, algC, rfbM_2, capD_2, capD_3, CUP89816.1, mnaA, wecB_2, CUP90062.1, CUP90096.1, CUP90124.1, tagD, fabG_4, tagF, CUP90258.1, CUP90290.1, CUP90323.1, CUP90361.1, ptk_2, CUP90440.1 -> Mixed, incl. Peptidyl-tyrosine modification, and Polysaccharide transport
CUO69096.1, wcaJ_1, CUP15418.1, ptk_1, wzc, CUP26103.1, wcaJ_3, icaA_2, capD_2, capD_3, CUP89816.1, mnaA, wecB_2, CUP90361.1, ptk_2 -> Mixed, incl. Peptidyl-tyrosine modification, and Polysaccharide transport
CUP15418.1, ptk_1, wzc, CUP26103.1, CUP90361.1, ptk_2 -> Peptidyl-tyrosine modification, and Polysaccharide transport
